One subsystem of EMBL GEMs Pseudospirillum japonicum DSM 7165, a genome-scale metabolic model of Pseudospirillum japonicum DSM 7165: 106 reactions and 38 genes.
The model file names no subsystems; reactions are grouped by the subsystem or pathway that their identifiers have in BiGG, VMH, KEGG or MetaCyc, so a group may be only a fragment of its pathway.

1. 3-oxoacyl-[acyl-carrier-protein] reductase (n-C4:0), EC 1.1.1.100
   Acetoacetyl-ACP + H+ + Nicotinamide adenine dinucleotide phosphate - reduced <-> (3R)-3-Hydroxyacyl-[acyl-carrier protein] + Nicotinamide adenine dinucleotide phosphate  (cytosol)
   Genes: WP_093308022.1 or WP_093311526.1 or WP_093311692.1 or WP_093312610.1

2. 3-hydroxyacyl-[acyl-carrier-protein] dehydratase (n-C4:0), EC 4.2.1.58
   (3R)-3-Hydroxyacyl-[acyl-carrier protein] -> But-2-enoyl-[acyl-carrier protein] + H2O  (cytosol)
   Genes: WP_093308691.1 or WP_093308881.1

3. Enoyl-[acyl-carrier-protein] reductase (NADH) (n-C4:0), EC 2.3.1.-
   But-2-enoyl-[acyl-carrier protein] + H+ + Nicotinamide adenine dinucleotide - reduced -> Butyryl-ACP (n-C4:0ACP) + Nicotinamide adenine dinucleotide  (cytosol)
   Genes: WP_093308140.1 or WP_093308802.1

4. 3-oxoacyl-[acyl-carrier-protein] synthase (n-C6:0), EC 2.3.1.86
   Butyryl-ACP (n-C4:0ACP) + H+ + Malonyl-[acyl-carrier protein] -> 3-Oxohexanoyl-[acyl-carrier protein] + Acyl carrier protein + CO2  (cytosol)
   Genes: WP_093308016.1 or WP_093308692.1 or WP_093311133.1

5. 3-oxoacyl-[acyl-carrier-protein] reductase (n-C6:0), EC 2.3.1.86
   3-Oxohexanoyl-[acyl-carrier protein] + H+ + Nicotinamide adenine dinucleotide phosphate - reduced <-> (R)-3-Hydroxyhexanoyl-[acyl-carrier protein] + Nicotinamide adenine dinucleotide phosphate  (cytosol)
   Genes: WP_093308022.1 or WP_093311526.1 or WP_093311692.1 or WP_093312610.1

6. 3-hydroxyacyl-[acyl-carrier-protein] dehydratase (n-C6:0), EC 4.2.1.59
   (R)-3-Hydroxyhexanoyl-[acyl-carrier protein] -> H2O + Trans-Hex-2-enoyl-[acyl-carrier protein]  (cytosol)
   Genes: WP_093308691.1 or WP_093308881.1

7. Enoyl-[acyl-carrier-protein] reductase (NADH) (n-C6:0), EC 2.3.1.-
   H+ + Nicotinamide adenine dinucleotide - reduced + Trans-Hex-2-enoyl-[acyl-carrier protein] -> Hexanoyl-ACP (n-C6:0ACP) + Nicotinamide adenine dinucleotide  (cytosol)
   Genes: WP_093308140.1 or WP_093308802.1

8. 3-oxoacyl-[acyl-carrier-protein] synthase (n-C8:0), EC 2.3.1.86
   H+ + Hexanoyl-ACP (n-C6:0ACP) + Malonyl-[acyl-carrier protein] -> 3-Oxooctanoyl-[acyl-carrier protein] + Acyl carrier protein + CO2  (cytosol)
   Genes: WP_093308016.1 or WP_093308692.1 or WP_093311133.1

9. 3-oxoacyl-[acyl-carrier-protein] reductase (n-C8:0), EC 2.3.1.86
   3-Oxooctanoyl-[acyl-carrier protein] + H+ + Nicotinamide adenine dinucleotide phosphate - reduced <-> (R)-3-Hydroxyoctanoyl-[acyl-carrier protein] + Nicotinamide adenine dinucleotide phosphate  (cytosol)
   Genes: WP_093308022.1 or WP_093311526.1 or WP_093311692.1 or WP_093312610.1

10. 3-hydroxyacyl-[acyl-carrier-protein] dehydratase (n-C8:0), EC 4.2.1.59
   (R)-3-Hydroxyoctanoyl-[acyl-carrier protein] -> H2O + Trans-Oct-2-enoyl-[acyl-carrier protein]  (cytosol)
   Genes: WP_093308691.1 or WP_093308881.1

11. Enoyl-[acyl-carrier-protein] reductase (NADH) (n-C8:0), EC 2.3.1.-
   H+ + Nicotinamide adenine dinucleotide - reduced + Trans-Oct-2-enoyl-[acyl-carrier protein] -> Nicotinamide adenine dinucleotide + Octanoyl-ACP (n-C8:0ACP)  (cytosol)
   Genes: WP_093308140.1 or WP_093308802.1

12. 3-oxoacyl-[acyl-carrier-protein] synthase (n-C10:0), EC 2.3.1.86
   H+ + Malonyl-[acyl-carrier protein] + Octanoyl-ACP (n-C8:0ACP) -> 3-Oxodecanoyl-[acyl-carrier protein] + Acyl carrier protein + CO2  (cytosol)
   Genes: WP_093308016.1 or WP_093308692.1 or WP_093311133.1

13. 3-oxoacyl-[acyl-carrier-protein] reductase (n-C10:0), EC 2.3.1.86
   3-Oxodecanoyl-[acyl-carrier protein] + H+ + Nicotinamide adenine dinucleotide phosphate - reduced <-> (R)-3-Hydroxydecanoyl-[acyl-carrier protein] + Nicotinamide adenine dinucleotide phosphate  (cytosol)
   Genes: WP_093308022.1 or WP_093311526.1 or WP_093311692.1 or WP_093312610.1

14. 3-hydroxyacyl-[acyl-carrier-protein] dehydratase (n-C10:0), EC 4.2.1.59
   (R)-3-Hydroxydecanoyl-[acyl-carrier protein] -> H2O + Trans-Dec-2-enoyl-[acyl-carrier protein]  (cytosol)
   Genes: WP_093308691.1 or WP_093308881.1

15. Enoyl-[acyl-carrier-protein] reductase (NADH) (n-C10:0), EC 2.3.1.-
   H+ + Nicotinamide adenine dinucleotide - reduced + Trans-Dec-2-enoyl-[acyl-carrier protein] -> Decanoyl-ACP (n-C10:0ACP) + Nicotinamide adenine dinucleotide  (cytosol)
   Genes: WP_093308140.1 or WP_093308802.1

16. 3-oxoacyl-[acyl-carrier-protein] synthase (n-C12:0), EC 2.3.1.86
   Decanoyl-ACP (n-C10:0ACP) + H+ + Malonyl-[acyl-carrier protein] -> 3-Oxododecanoyl-[acyl-carrier protein] + Acyl carrier protein + CO2  (cytosol)
   Genes: WP_093308016.1 or WP_093308692.1 or WP_093311133.1

17. 3-oxoacyl-[acyl-carrier-protein] reductase (n-C12:0), EC 2.3.1.86
   3-Oxododecanoyl-[acyl-carrier protein] + H+ + Nicotinamide adenine dinucleotide phosphate - reduced <-> (R)-3-Hydroxydodecanoyl-[acyl-carrier protein] + Nicotinamide adenine dinucleotide phosphate  (cytosol)
   Genes: WP_093308022.1 or WP_093311526.1 or WP_093311692.1 or WP_093312610.1

18. 3-hydroxyacyl-[acyl-carrier-protein] dehydratase (n-C12:0), EC 4.2.1.59
   (R)-3-Hydroxydodecanoyl-[acyl-carrier protein] -> H2O + Trans-Dodec-2-enoyl-[acyl-carrier protein]  (cytosol)
   Genes: WP_093308691.1 or WP_093308881.1

19. Enoyl-[acyl-carrier-protein] reductase (NADH) (n-C12:0), EC 2.3.1.-
   H+ + Nicotinamide adenine dinucleotide - reduced + Trans-Dodec-2-enoyl-[acyl-carrier protein] -> Dodecanoyl-ACP (n-C12:0ACP) + Nicotinamide adenine dinucleotide  (cytosol)
   Genes: WP_093308140.1 or WP_093308802.1

20. 3-oxoacyl-[acyl-carrier-protein] synthase (n-C14:0), EC 2.3.1.86
   Dodecanoyl-ACP (n-C12:0ACP) + H+ + Malonyl-[acyl-carrier protein] -> 3-Oxotetradecanoyl-[acyl-carrier protein] + Acyl carrier protein + CO2  (cytosol)
   Genes: WP_093308016.1 or WP_093308692.1 or WP_093311133.1

21. 3-oxoacyl-[acyl-carrier-protein] reductase (n-C14:0), EC 2.3.1.86
   3-Oxotetradecanoyl-[acyl-carrier protein] + H+ + Nicotinamide adenine dinucleotide phosphate - reduced <-> (R)-3-Hydroxytetradecanoyl-[acyl-carrier protein] + Nicotinamide adenine dinucleotide phosphate  (cytosol)
   Genes: WP_093308022.1 or WP_093311526.1 or WP_093311692.1 or WP_093312610.1

22. 3-hydroxyacyl-[acyl-carrier-protein] dehydratase (n-C14:0), EC 4.2.1.59
   (R)-3-Hydroxytetradecanoyl-[acyl-carrier protein] -> H2O + Trans-Tetradec-2-enoyl-[acyl-carrier protein]  (cytosol)
   Genes: WP_093308691.1 or WP_093308881.1

23. Enoyl-[acyl-carrier-protein] reductase (NADH) (n-C14:0), EC 2.3.1.-
   H+ + Nicotinamide adenine dinucleotide - reduced + Trans-Tetradec-2-enoyl-[acyl-carrier protein] -> Myristoyl-ACP (n-C14:0ACP) + Nicotinamide adenine dinucleotide  (cytosol)
   Genes: WP_093308140.1 or WP_093308802.1

24. 3-oxoacyl-[acyl-carrier-protein] synthase (n-C16:0), EC 2.3.1.86
   H+ + Malonyl-[acyl-carrier protein] + Myristoyl-ACP (n-C14:0ACP) -> 3-Oxohexadecanoyl-[acyl-carrier protein] + Acyl carrier protein + CO2  (cytosol)
   Genes: WP_093308016.1 or WP_093308692.1 or WP_093311133.1

25. 3-oxoacyl-[acyl-carrier-protein] reductase (n-C16:0), EC 2.3.1.86
   3-Oxohexadecanoyl-[acyl-carrier protein] + H+ + Nicotinamide adenine dinucleotide phosphate - reduced <-> R-3-hydroxypalmitoyl-[acyl-carrier protein] + Nicotinamide adenine dinucleotide phosphate  (cytosol)
   Genes: WP_093308022.1 or WP_093311526.1 or WP_093311692.1 or WP_093312610.1

26. 3-hydroxyacyl-[acyl-carrier-protein] dehydratase (n-C16:0), EC 4.2.1.59
   R-3-hydroxypalmitoyl-[acyl-carrier protein] -> H2O + Trans-Hexadec-2-enoyl-[acyl-carrier protein]  (cytosol)
   Genes: WP_093308691.1 or WP_093308881.1

27. Enoyl-[acyl-carrier-protein] reductase (NADH) (n-C16:0), EC 1.3.1.9
   H+ + Nicotinamide adenine dinucleotide - reduced + Trans-Hexadec-2-enoyl-[acyl-carrier protein] -> Nicotinamide adenine dinucleotide + Palmitoyl-ACP (n-C16:0ACP)  (cytosol)
   Genes: WP_093308140.1 or WP_093308802.1

28. 3-oxoacyl-[acyl-carrier-protein] synthase (n-C18:0), EC 2.3.1.41
   H+ + Malonyl-[acyl-carrier protein] + Palmitoyl-ACP (n-C16:0ACP) -> 3-Oxooctadecanoyl-[acyl-carrier protein] + Acyl carrier protein + CO2  (cytosol)
   Genes: WP_093308016.1 or WP_093308692.1 or WP_093311133.1

29. 3-oxoacyl-[acyl-carrier-protein] reductase (n-C18:0), EC 1.1.1.100
   3-Oxooctadecanoyl-[acyl-carrier protein] + H+ + Nicotinamide adenine dinucleotide phosphate - reduced <-> (R)-3-Hydroxyoctadecanoyl-[acyl-carrier protein] + Nicotinamide adenine dinucleotide phosphate  (cytosol)
   Genes: WP_093308022.1 or WP_093311526.1 or WP_093311692.1 or WP_093312610.1

30. 3-hydroxyacyl-[acyl-carrier-protein] dehydratase (n-C18:0), EC 4.2.1.61
   (R)-3-Hydroxyoctadecanoyl-[acyl-carrier protein] -> H2O + Trans-octadec-2-enoyl-[acyl-carrier protein]  (cytosol)
   Genes: WP_093308691.1 or WP_093308881.1

31. Enoyl-[acyl-carrier-protein] reductase (NADH) (n-C18:0), EC 1.3.1.9
   H+ + Nicotinamide adenine dinucleotide - reduced + Trans-octadec-2-enoyl-[acyl-carrier protein] -> Nicotinamide adenine dinucleotide + Octadecanoyl-ACP (n-C18:0ACP)  (cytosol)
   Genes: WP_093308140.1 or WP_093308802.1

32. Enoyl-[acyl-carrier-protein] reductase (NADPH) (n-C18:0), EC 1.3.1.10
   H+ + Nicotinamide adenine dinucleotide phosphate - reduced + Trans-octadec-2-enoyl-[acyl-carrier protein] -> Nicotinamide adenine dinucleotide phosphate + Octadecanoyl-ACP (n-C18:0ACP)  (cytosol)
   Genes: WP_093308140.1

33. Acyl-[acyl-carrier-protein] synthetase (n-C14:0), EC 6.2.1.20
   Acyl carrier protein + ATP + Tetradecanoate (n-C14:0) -> AMP + Myristoyl-ACP (n-C14:0ACP) + Diphosphate  (cytosol)
   Genes: WP_093311442.1

34. Acyl-[acyl-carrier-protein] synthetase  (n-C14:1), EC 6.2.1.20
   Acyl carrier protein + ATP + Tetradecenoate (n-C14:1) -> AMP + Diphosphate + Cis-tetradec-7-enoyl-[acyl-carrier protein] (n-C14:1)  (cytosol)
   Genes: WP_093311442.1

35. 3-oxoacyl-[acyl-carrier-protein] synthase (n-C16:1), EC 2.3.1.41
   H+ + Malonyl-[acyl-carrier protein] + Cis-tetradec-7-enoyl-[acyl-carrier protein] (n-C14:1) -> 3-oxo-cis-palm-9-eoyl-[acyl-carrier protein] + Acyl carrier protein + CO2  (cytosol)
   Genes: WP_093308692.1 or WP_093311133.1

36. 3-oxoacyl-[acyl-carrier-protein] reductase (n-C16:1), EC 1.1.1.100
   3-oxo-cis-palm-9-eoyl-[acyl-carrier protein] + H+ + Nicotinamide adenine dinucleotide phosphate - reduced -> (R)-3-hydroxy-cis-palm-9-eoyl-[acyl-carrier protein] + Nicotinamide adenine dinucleotide phosphate  (cytosol)
   Genes: WP_093308022.1 or WP_093311526.1 or WP_093311692.1 or WP_093312610.1

37. 3-hydroxyacyl-[acyl-carrier-protein] dehydratase (n-C16:1), EC 4.2.1.61
   (R)-3-hydroxy-cis-palm-9-eoyl-[acyl-carrier protein] -> H2O + Trans-3-cis-9-palmitoleoyl-[acyl-carrier protein]  (cytosol)
   Genes: WP_093308691.1 or WP_093308881.1

38. Enoyl-[acyl-carrier-protein] reductase (NADH) (n-C16:1), EC 1.3.1.9
   H+ + Nicotinamide adenine dinucleotide - reduced + Trans-3-cis-9-palmitoleoyl-[acyl-carrier protein] -> Cis-hexadec-9-enoyl-[acyl-carrier protein] (n-C16:1) + Nicotinamide adenine dinucleotide  (cytosol)
   Genes: WP_093308140.1 or WP_093308802.1

39. 3-oxoacyl-[acyl-carrier-protein] synthase (n-C18:1), EC 2.3.1.179
   H+ + Cis-hexadec-9-enoyl-[acyl-carrier protein] (n-C16:1) + Malonyl-[acyl-carrier protein] -> 3-oxo-cis-vacc-11-enoyl-[acyl-carrier protein] + Acyl carrier protein + CO2  (cytosol)
   Genes: WP_093308016.1 or WP_093308692.1 or WP_093311133.1

40. 3-oxoacyl-[acyl-carrier-protein] reductase (n-C18:1), EC 1.1.1.100
   3-oxo-cis-vacc-11-enoyl-[acyl-carrier protein] + H+ + Nicotinamide adenine dinucleotide phosphate - reduced -> (R)-3-hydroxy-cis-vacc-11-enoyl-[acyl-carrier protein] + Nicotinamide adenine dinucleotide phosphate  (cytosol)
   Genes: WP_093308022.1 or WP_093311526.1 or WP_093311692.1 or WP_093312610.1

41. 3-hydroxyacyl-[acyl-carrier-protein] dehydratase (n-C18:1), EC 4.2.1.61
   (R)-3-hydroxy-cis-vacc-11-enoyl-[acyl-carrier protein] -> H2O + Trans-3-cis-11-vacceoyl-[acyl-carrier protein]  (cytosol)
   Genes: WP_093308691.1 or WP_093308881.1

42. Enoyl-[acyl-carrier-protein] reductase (NADH) (n-C18:1), EC 1.3.1.9
   H+ + Nicotinamide adenine dinucleotide - reduced + Trans-3-cis-11-vacceoyl-[acyl-carrier protein] -> Nicotinamide adenine dinucleotide + Cis-octadec-11-enoyl-[acyl-carrier protein] (n-C18:1)  (cytosol)
   Genes: WP_093308140.1 or WP_093308802.1

43. Enoyl-[acyl-carrier-protein] reductase (NADPH) (n-C18:1), EC 1.3.1.10
   H+ + Nicotinamide adenine dinucleotide phosphate - reduced + Trans-3-cis-11-vacceoyl-[acyl-carrier protein] -> Nicotinamide adenine dinucleotide phosphate + Cis-octadec-11-enoyl-[acyl-carrier protein] (n-C18:1)  (cytosol)
   Genes: WP_093308140.1

44. Acyl-[acyl-carrier-protein] synthetase  (n-C16:0), EC 6.2.1.20
   Acyl carrier protein + ATP + Hexadecanoate (n-C16:0) -> AMP + Palmitoyl-ACP (n-C16:0ACP) + Diphosphate  (cytosol)
   Genes: WP_093311442.1

45. Acyl-[acyl-carrier-protein] synthetase  (n-C16:1)
   Acyl carrier protein + ATP + Hexadecenoate (n-C16:1) -> AMP + Cis-hexadec-9-enoyl-[acyl-carrier protein] (n-C16:1) + Diphosphate  (cytosol)
   Genes: WP_093311442.1

46. Acyl-[acyl-carrier-protein] synthetase  (n-C18:1)
   Acyl carrier protein + ATP + Octadecenoate (n-C18:1) -> AMP + Cis-octadec-11-enoyl-[acyl-carrier protein] (n-C18:1) + Diphosphate  (cytosol)
   Genes: WP_093311442.1

47. Acyl-[acyl-carrier-protein] synthetase  (n-C18:0), EC 6.2.1.20
   Acyl carrier protein + ATP + Octadecanoate (n-C18:0) -> AMP + Octadecanoyl-ACP (n-C18:0ACP) + Diphosphate  (cytosol)
   Genes: WP_093311442.1

48. Acyl-[acyl-carrier-protein] synthetase  (n-C12:0), EC 6.2.1.
   Acyl carrier protein + ATP + Dodecanoate (n-C12:0) -> AMP + Dodecanoyl-ACP (n-C12:0ACP) + Diphosphate  (cytosol)
   Genes: WP_093311442.1

49. Acyl-[acyl-carrier-protein] synthetase  (n-C10:0), EC 6.2.1.20
   Acyl carrier protein + ATP + Decanoate (n-C10:0) -> AMP + Decanoyl-ACP (n-C10:0ACP) + Diphosphate  (cytosol)
   Genes: WP_093311442.1

50. Acyl-[acyl-carrier-protein] synthetase  (n-C8:0), EC 6.2.1.
   Acyl carrier protein + ATP + Octanoate (n-C8:0) -> AMP + Octanoyl-ACP (n-C8:0ACP) + Diphosphate  (cytosol)
   Genes: WP_093311442.1

51. Enoyl-[acyl-carrier-protein] reductase (NADPH) (n-C16:1), EC 1.3.1.10
   H+ + Nicotinamide adenine dinucleotide phosphate - reduced + Trans-3-cis-9-palmitoleoyl-[acyl-carrier protein] -> Cis-hexadec-9-enoyl-[acyl-carrier protein] (n-C16:1) + Nicotinamide adenine dinucleotide phosphate  (cytosol)
   Genes: WP_093308140.1

52. Enoyl-[acyl-carrier-protein] reductase (NADPH) (n-C16:0), EC 1.3.1.10
   H+ + Nicotinamide adenine dinucleotide phosphate - reduced + Trans-Hexadec-2-enoyl-[acyl-carrier protein] -> Nicotinamide adenine dinucleotide phosphate + Palmitoyl-ACP (n-C16:0ACP)  (cytosol)
   Genes: WP_093308140.1

53. Enoyl-[acyl-carrier-protein] reductase (NADPH) (n-C14:0), EC 2.3.1.86
   H+ + Nicotinamide adenine dinucleotide phosphate - reduced + Trans-Tetradec-2-enoyl-[acyl-carrier protein] -> Myristoyl-ACP (n-C14:0ACP) + Nicotinamide adenine dinucleotide phosphate  (cytosol)
   Genes: WP_093308140.1

54. Enoyl-[acyl-carrier-protein] reductase (NADPH) (n-C12:0), EC 2.3.1.86
   H+ + Nicotinamide adenine dinucleotide phosphate - reduced + Trans-Dodec-2-enoyl-[acyl-carrier protein] -> Dodecanoyl-ACP (n-C12:0ACP) + Nicotinamide adenine dinucleotide phosphate  (cytosol)
   Genes: WP_093308140.1

55. Enoyl-[acyl-carrier-protein] reductase (NADPH) (n-C10:0), EC 2.3.1.86
   H+ + Nicotinamide adenine dinucleotide phosphate - reduced + Trans-Dec-2-enoyl-[acyl-carrier protein] -> Decanoyl-ACP (n-C10:0ACP) + Nicotinamide adenine dinucleotide phosphate  (cytosol)
   Genes: WP_093308140.1

56. Trans-2-decenoyl-ACP isomerase
   Trans-Dec-2-enoyl-[acyl-carrier protein] <-> Cis-dec-3-enoyl-[acyl-carrier protein] (n-C10:1)  (cytosol)
   Genes: WP_093308691.1

57. 3-oxoacyl-[acyl-carrier-protein] synthase (n-C12:1), EC 2.3.1.41
   Cis-dec-3-enoyl-[acyl-carrier protein] (n-C10:1) + H+ + Malonyl-[acyl-carrier protein] -> 3-oxo-cis-dodec-5-enoyl-[acyl-carrier protein] + Acyl carrier protein + CO2  (cytosol)
   Genes: WP_093308692.1 or WP_093311133.1

58. 3-oxoacyl-[acyl-carrier-protein] reductase (n-C12:1), EC 1.1.1.100
   3-oxo-cis-dodec-5-enoyl-[acyl-carrier protein] + H+ + Nicotinamide adenine dinucleotide phosphate - reduced -> (R)-3-hydroxy-cis-dodec-5-enoyl-[acyl-carrier protein] + Nicotinamide adenine dinucleotide phosphate  (cytosol)
   Genes: WP_093308022.1 or WP_093311526.1 or WP_093311692.1 or WP_093312610.1

59. 3-hydroxyacyl-[acyl-carrier-protein] dehydratase (n-C12:1), EC 4.2.1.61
   (R)-3-hydroxy-cis-dodec-5-enoyl-[acyl-carrier protein] -> H2O + Trans-3-cis-5-dodecenoyl-[acyl-carrier protein]  (cytosol)
   Genes: WP_093308691.1 or WP_093308881.1

60. Enoyl-[acyl-carrier-protein] reductase (NADH) (n-C12:1), EC 1.3.1.9
   H+ + Nicotinamide adenine dinucleotide - reduced + Trans-3-cis-5-dodecenoyl-[acyl-carrier protein] -> Cis-dodec-5-enoyl-[acyl-carrier protein] (n-C12:1) + Nicotinamide adenine dinucleotide  (cytosol)
   Genes: WP_093308140.1 or WP_093308802.1

61. 3-oxoacyl-[acyl-carrier-protein] synthase (n-C14:1), EC 2.3.1.41
   Cis-dodec-5-enoyl-[acyl-carrier protein] (n-C12:1) + H+ + Malonyl-[acyl-carrier protein] -> 3-oxo-cis-myristol-7-eoyl-[acyl-carrier protein] + Acyl carrier protein + CO2  (cytosol)
   Genes: WP_093308692.1 or WP_093311133.1

62. 3-oxoacyl-[acyl-carrier-protein] reductase (n-C14:1), EC 1.1.1.100
   3-oxo-cis-myristol-7-eoyl-[acyl-carrier protein] + H+ + Nicotinamide adenine dinucleotide phosphate - reduced -> (R)-3-hydroxy-cis-myristol-7-eoyl-[acyl-carrier protein] + Nicotinamide adenine dinucleotide phosphate  (cytosol)
   Genes: WP_093308022.1 or WP_093311526.1 or WP_093311692.1 or WP_093312610.1

63. 3-hydroxyacyl-[acyl-carrier-protein] dehydratase (n-C14:1), EC 4.2.1.61
   (R)-3-hydroxy-cis-myristol-7-eoyl-[acyl-carrier protein] -> H2O + Trans-3-cis-7-myristoleoyl-[acyl-carrier protein]  (cytosol)
   Genes: WP_093308691.1 or WP_093308881.1

64. Enoyl-[acyl-carrier-protein] reductase (NADH) (n-C14:1), EC 1.3.1.9
   H+ + Nicotinamide adenine dinucleotide - reduced + Trans-3-cis-7-myristoleoyl-[acyl-carrier protein] -> Nicotinamide adenine dinucleotide + Cis-tetradec-7-enoyl-[acyl-carrier protein] (n-C14:1)  (cytosol)
   Genes: WP_093308140.1 or WP_093308802.1

65. Enoyl-[acyl-carrier-protein] reductase (NADPH) (n-C14:1), EC 1.3.1.10
   H+ + Nicotinamide adenine dinucleotide phosphate - reduced + Trans-3-cis-7-myristoleoyl-[acyl-carrier protein] -> Nicotinamide adenine dinucleotide phosphate + Cis-tetradec-7-enoyl-[acyl-carrier protein] (n-C14:1)  (cytosol)
   Genes: WP_093308140.1

66. Enoyl-[acyl-carrier-protein] reductase (NADPH) (n-C12:1), EC 1.3.1.10
   H+ + Nicotinamide adenine dinucleotide phosphate - reduced + Trans-3-cis-5-dodecenoyl-[acyl-carrier protein] -> Cis-dodec-5-enoyl-[acyl-carrier protein] (n-C12:1) + Nicotinamide adenine dinucleotide phosphate  (cytosol)
   Genes: WP_093308140.1

67. Enoyl-[acyl-carrier-protein] reductase (NADPH) (n-C8:0), EC 2.3.1.86
   H+ + Nicotinamide adenine dinucleotide phosphate - reduced + Trans-Oct-2-enoyl-[acyl-carrier protein] -> Nicotinamide adenine dinucleotide phosphate + Octanoyl-ACP (n-C8:0ACP)  (cytosol)
   Genes: WP_093308140.1

68. Enoyl-[acyl-carrier-protein] reductase (NADPH) (n-C6:0), EC 2.3.1.86
   H+ + Nicotinamide adenine dinucleotide phosphate - reduced + Trans-Hex-2-enoyl-[acyl-carrier protein] -> Hexanoyl-ACP (n-C6:0ACP) + Nicotinamide adenine dinucleotide phosphate  (cytosol)
   Genes: WP_093308140.1

69. Enoyl-[acyl-carrier-protein] reductase (NADPH) (n-C4:0), EC 2.3.1.86
   But-2-enoyl-[acyl-carrier protein] + H+ + Nicotinamide adenine dinucleotide phosphate - reduced -> Butyryl-ACP (n-C4:0ACP) + Nicotinamide adenine dinucleotide phosphate  (cytosol)
   Genes: WP_093308140.1

70. D-alanine-D-alanine ligase (reversible), EC 6.3.2.4
   2 D-Alanine + ATP <-> ADP + D-Alanyl-D-alanine + H+ + Phosphate  (cytosol)
   Genes: WP_093308178.1 or WP_093308354.1

71. UDP-N-acetylmuramoyl-L-alanyl-D-glutamyl-meso-2,6-diaminopimeloyl-D-alanyl-D-alanine synthetase, EC 6.3.2.10
   D-Alanyl-D-alanine + ATP + UDP-N-acetylmuramoyl-L-alanyl-D-gamma-glutamyl-meso-2,6-diaminopimelate -> ADP + H+ + Phosphate + UDP-N-acetylmuramoyl-L-alanyl-D-glutamyl-meso-2,6-diaminopimeloyl-D-alanyl-D-alanine  (cytosol)
   Genes: WP_093308173.1

72. Phospho-N-acetylmuramoyl-pentapeptide-transferase (meso-2,6-diaminopimelate), EC 2.7.8.13
   Undecaprenyl phosphate + UDP-N-acetylmuramoyl-L-alanyl-D-glutamyl-meso-2,6-diaminopimeloyl-D-alanyl-D-alanine -> Undecaprenyl-diphospho-N-acetylmuramoyl-L-alanyl-D-glutamyl-meso-2,6-diaminopimeloyl-D-alanyl-D-alanine + UMP  (cytosol)
   Genes: WP_093308174.1

73. UDP-N-acetylglucosamine-N-acetylmuramyl-(pentapeptide)pyrophosphoryl-undecaprenol N-acetylglucosamine transferase, EC 2.4.1.227
   UDP-N-acetyl-D-glucosamine + Undecaprenyl-diphospho-N-acetylmuramoyl-L-alanyl-D-glutamyl-meso-2,6-diaminopimeloyl-D-alanyl-D-alanine -> H+ + Undecaprenyl-diphospho-N-acetylmuramoyl-(N-acetylglucosamine)-L-ala-D-glu-meso-2,6-diaminopimeloyl-D-ala-D-ala + UDP  (cytosol)
   Genes: WP_093308177.1

74. Fatty-acid-CoA ligase (decanoate transport via vectoral Co-A coupling)
   ATP [cytosol] + Coenzyme A [cytosol] + Decanoate (n-C10:0) [periplasm] + H+ [periplasm] -> AMP [cytosol] + Decanoyl-CoA (n-C10:0CoA) [cytosol] + H+ [cytosol] + Diphosphate [cytosol]
   Genes: WP_093308915.1 or WP_093309025.1 or WP_093309622.1 or WP_093309868.1 or WP_093310584.1

75. Fatty-acid-CoA thioesterase (decanoate), EC 3.1.2.2
   Decanoyl-CoA (n-C10:0CoA) + H2O -> Coenzyme A + Decanoate (n-C10:0) + H+  (cytosol)

76. Fatty-acid-CoA ligase (dodecanoate transport via vectoral Co-A coupling)
   ATP [cytosol] + Coenzyme A [cytosol] + Dodecanoate (n-C12:0) [periplasm] + H+ [periplasm] -> AMP [cytosol] + Dodecanoyl-CoA (n-C12:0CoA) [cytosol] + H+ [cytosol] + Diphosphate [cytosol]
   Genes: WP_093308915.1 or WP_093309025.1 or WP_093309622.1 or WP_093309868.1 or WP_093310584.1

77. Fatty-acid-CoA ligase (tetradecanoate transport via vectoral Co-A coupling)
   ATP [cytosol] + Coenzyme A [cytosol] + H+ [periplasm] + Tetradecanoate (n-C14:0) [periplasm] -> AMP [cytosol] + H+ [cytosol] + Diphosphate [cytosol] + Tetradecanoyl-CoA (n-C14:0CoA) [cytosol]
   Genes: WP_093308915.1 or WP_093309025.1 or WP_093309622.1 or WP_093309868.1 or WP_093310584.1

78. Fatty-acid-CoA thioesterase (tetradecanoate), EC 3.1.2.2
   H2O + Tetradecanoyl-CoA (n-C14:0CoA) -> Coenzyme A + H+ + Tetradecanoate (n-C14:0)  (cytosol)
   Genes: WP_093308401.1

79. Fatty-acid-CoA ligase (tetradecenoate transport via vectoral Co-A coupling)
   ATP [cytosol] + Coenzyme A [cytosol] + H+ [periplasm] + Tetradecenoate (n-C14:1) [periplasm] -> AMP [cytosol] + H+ [cytosol] + Diphosphate [cytosol] + Tetradecenoyl-CoA (n-C14:1CoA) [cytosol]
   Genes: WP_093309622.1 or WP_093309868.1 or WP_093310584.1

80. Fatty-acid-CoA thioesterase (tetradecenoate)
   H2O + Tetradecenoyl-CoA (n-C14:1CoA) -> Coenzyme A + H+ + Tetradecenoate (n-C14:1)  (cytosol)

81. Fatty-acid-CoA ligase (hexadecanoate transport via vectoral Co-A coupling)
   ATP [cytosol] + Coenzyme A [cytosol] + H+ [periplasm] + Hexadecanoate (n-C16:0) [periplasm] -> AMP [cytosol] + H+ [cytosol] + Palmitoyl-CoA (n-C16:0CoA) [cytosol] + Diphosphate [cytosol]
   Genes: WP_093308915.1 or WP_093309025.1 or WP_093309622.1 or WP_093309868.1 or WP_093310584.1

82. Fatty-acid-CoA thioesterase (hexadecanoate), EC 3.1.2.22
   H2O + Palmitoyl-CoA (n-C16:0CoA) -> Coenzyme A + H+ + Hexadecanoate (n-C16:0)  (cytosol)
   Genes: WP_093308401.1

83. Fatty-acid-CoA ligase (hexadecenoate transport via vectoral Co-A coupling)
   ATP [cytosol] + Coenzyme A [cytosol] + H+ [periplasm] + Hexadecenoate (n-C16:1) [periplasm] -> AMP [cytosol] + H+ [cytosol] + Hexadecenoyl-CoA (n-C16:1CoA) [cytosol] + Diphosphate [cytosol]
   Genes: WP_093309622.1 or WP_093309868.1 or WP_093310584.1

84. Fatty-acid-CoA thioesterase (hexadecenoate)
   H2O + Hexadecenoyl-CoA (n-C16:1CoA) -> Coenzyme A + H+ + Hexadecenoate (n-C16:1)  (cytosol)
   Genes: WP_093308401.1

85. Fatty-acid-CoA ligase (octadecanoate transport via vectoral Co-A coupling)
   ATP [cytosol] + Coenzyme A [cytosol] + H+ [periplasm] + Octadecanoate (n-C18:0) [periplasm] -> AMP [cytosol] + H+ [cytosol] + Diphosphate [cytosol] + Stearoyl-CoA (n-C18:0CoA) [cytosol]
   Genes: WP_093309622.1 or WP_093309868.1 or WP_093310584.1

86. Fatty-acid-CoA ligase (octadecenoate transport via vectoral Co-A coupling)
   ATP [cytosol] + Coenzyme A [cytosol] + H+ [periplasm] + Octadecenoate (n-C18:1) [periplasm] -> AMP [cytosol] + H+ [cytosol] + Octadecenoyl-CoA (n-C18:1CoA) [cytosol] + Diphosphate [cytosol]
   Genes: WP_093309622.1 or WP_093309868.1 or WP_093310584.1

87. Fatty-acid-CoA ligase (hexanoate transport via vectoral Co-A coupling)
   ATP [cytosol] + Coenzyme A [cytosol] + H+ [periplasm] + Hexanoate (n-C6:0) [periplasm] -> AMP [cytosol] + H+ [cytosol] + Hexanoyl-CoA (n-C6:0CoA) [cytosol] + Diphosphate [cytosol]
   Genes: WP_093308915.1 or WP_093309025.1 or WP_093309622.1 or WP_093309868.1 or WP_093310584.1

88. Fatty-acid-CoA ligase (octanoate transport via vectoral Co-A coupling)
   ATP [cytosol] + Coenzyme A [cytosol] + H+ [periplasm] + Octanoate (n-C8:0) [periplasm] -> AMP [cytosol] + H+ [cytosol] + Octanoyl-CoA (n-C8:0CoA) [cytosol] + Diphosphate [cytosol]
   Genes: WP_093308915.1 or WP_093309025.1 or WP_093309622.1 or WP_093309868.1 or WP_093310584.1

89. Fatty-acid-CoA thioesterase (octanoate)
   H2O + Octanoyl-CoA (n-C8:0CoA) -> Coenzyme A + H+ + Octanoate (n-C8:0)  (cytosol)

90. Glucosamine-1-phosphate N-acetyltransferase, EC 2.3.1.157
   Acetyl-CoA + D-Glucosamine 1-phosphate -> N-Acetyl-D-glucosamine 1-phosphate + Coenzyme A + H+  (cytosol)
   Genes: WP_093308839.1

91. UDP-N-acetylglucosamine diphosphorylase, EC 2.7.7.23
   N-Acetyl-D-glucosamine 1-phosphate + H+ + UTP -> Diphosphate + UDP-N-acetyl-D-glucosamine  (cytosol)
   Genes: WP_093308839.1

92. UDP-N-acetylglucosamine 1-carboxyvinyltransferase, EC 2.5.1.7
   Phosphoenolpyruvate + UDP-N-acetyl-D-glucosamine -> Phosphate + UDP-N-acetyl-3-O-(1-carboxyvinyl)-D-glucosamine  (cytosol)
   Genes: WP_093308156.1

93. UDP-N-acetylenolpyruvoylglucosamine reductase, EC 1.3.1.98
   H+ + Nicotinamide adenine dinucleotide phosphate - reduced + UDP-N-acetyl-3-O-(1-carboxyvinyl)-D-glucosamine -> Nicotinamide adenine dinucleotide phosphate + UDP-N-acetylmuramate  (cytosol)
   Genes: WP_093309138.1

94. UDP-N-acetylmuramoyl-L-alanine synthetase, EC 6.3.2.8
   L-Alanine + ATP + UDP-N-acetylmuramate -> ADP + H+ + Phosphate + UDP-N-acetylmuramoyl-L-alanine  (cytosol)
   Genes: WP_093308353.1

95. UDP-N-acetylmuramoyl-L-alanyl-D-glutamate synthetase, EC 6.3.2.9
   ATP + D-Glutamate + UDP-N-acetylmuramoyl-L-alanine -> ADP + H+ + Phosphate + UDP-N-acetylmuramoyl-L-alanyl-D-glutamate  (cytosol)
   Genes: WP_093308175.1

96. UDP-N-acetylmuramoyl-L-alanyl-D-glutamyl-meso-2,6-diaminopimelate synthetase, EC 6.3.2.13
   Meso-2,6-Diaminoheptanedioate + ATP + UDP-N-acetylmuramoyl-L-alanyl-D-glutamate -> ADP + H+ + Phosphate + UDP-N-acetylmuramoyl-L-alanyl-D-gamma-glutamyl-meso-2,6-diaminopimelate  (cytosol)
   Genes: WP_093308172.1

97. UTP-glucose-1-phosphate uridylyltransferase (irreversible), EC 2.7.7.9
   D-Glucose 1-phosphate + H+ + UTP -> Diphosphate + UDPglucose  (cytosol)
   Genes: WP_093310551.1

98. UDPglucose 6-dehydrogenase, EC 1.1.1.22
   H2O + 2 Nicotinamide adenine dinucleotide + UDPglucose -> 3 H+ + 2 Nicotinamide adenine dinucleotide - reduced + UDP-D-glucuronate  (cytosol)
   Genes: WP_093310304.1

99. Glutamine-fructose-6-phosphate transaminase, EC 2.6.1.16
   D-Fructose 6-phosphate + L-Glutamine -> D-Glucosamine 6-phosphate + L-Glutamate  (cytosol)
   Genes: WP_093308840.1

100. Phosphoglucosamine mutase, EC 5.4.2.10
   D-Glucosamine 1-phosphate <-> D-Glucosamine 6-phosphate  (cytosol)
   Genes: WP_093308673.1

101. Glutamate racemase, EC 5.1.1.3
   D-Glutamate <-> L-Glutamate  (cytosol)
   Genes: WP_093309015.1

102. Myo-inositol 1-phosphatase, EC 3.1.3.25
   H2O + 1D-myo-Inositol 1-phosphate -> Myo-Inositol + Phosphate  (cytosol)
   Genes: WP_093310322.1

103. Undecaprenyl-diphosphatase
   H2O + Undecaprenyl diphosphate -> H+ + Phosphate + Undecaprenyl phosphate  (cytosol)
   Genes: WP_093309060.1

104. Undecaprenyl phosphate 4-amino-4-deoxy L-arabinose synthase
   Undecaprenyl phosphate + Uridine 5''-diphospho-{beta}-4-deoxy-4-amino-L-arabinose -> Undecaprenyl phosphate-4-amino-4-deoxy-L-arabinose + UDP  (cytosol)

105. GDP-mannose phyrophosphatase, EC 3.6.1.21
   GDP-D-mannose + H2O -> GMP + 2 H+ + D-Mannose 1-phosphate  (cytosol)

106. Mannose-1-phosphate guanylyltransferase (GDP), EC 2.7.7.22
   GDP + H+ + D-Mannose 1-phosphate -> GDP-D-mannose + Phosphate  (cytosol)
   Genes: WP_093308734.1 or WP_093309790.1

Subsystem: Cell Envelope Biosynthesis